Organism: Poseidonibacter parvus LPB0137, genome GCF_001956695.1 (Campylobacterota); 6 of 7 orthologous groups of one pathway present.

- SsuD, Pyrimidine monooxygenase RutA (COG2141; EC 1.14.99.46): LPB137_RS04720 (WP_076085062.1, 320 aa)
- PncA, Ureidoacrylate amidohydrolase (COG1335; EC 3.5.1.110): LPB137_RS00995 (WP_076083196.1, 186 aa), LPB137_RS12235 (WP_076088474.1, 180 aa)
- RidA, Enamine deaminase RidA (COG0251; EC 3.5.99.10): LPB137_RS05785 (WP_076085632.1, 124 aa), LPB137_RS06405 (WP_076085939.1, 116 aa), LPB137_RS10605 (WP_076087832.1, 127 aa), LPB137_RS12105 (WP_076088421.1, 127 aa)
- NfnB, Malonic semialdehyde reductase (COG0778; EC 1.1.1.298): LPB137_RS00310 (WP_076082828.1, 210 aa), LPB137_RS04715 (WP_197682251.1, 220 aa), LPB137_RS06835 (WP_076086157.1, 209 aa)
- RutF, NADH-flavin reductase (COG1853; EC 1.5.1.42): LPB137_RS11190 (WP_076088070.1, 188 aa)
- UraA, Xanthine/uracil permease (COG2233): LPB137_RS09620 (WP_076087477.1, 412 aa)
Not found in this genome: YdfG (COG4221)

Pathway or system: Pyrimidine degradation.
